Disease: Hypogonadism and Testicular Atrophy
Species: Mus musculus
Database: Rat Genome Database disease ontology annotations
Identifier: DOID:9000227
Parent terms: is a hypogonadism
Evidence codes: ISO sequence orthology

Genes annotated directly (6):
- Kcna1 (potassium voltage-gated channel, shaker-related subfamily, member 1): ISO from ClinVar
- Trp53 (transformation related protein 53): ISO PMID:28834365
- Pogz (pogo transposable element with ZNF domain): ISO from ClinVar PMID:25741868
- Tanc2 (tetratricopeptide repeat, ankyrin repeat and coiled-coil containing 2): ISO from ClinVar PMID:25741868
- Tafazzin (tafazzin, phospholipid-lysophospholipid transacylase): ISO from ClinVar PMID:25741868
- Plekhg5 (pleckstrin homology and RhoGEF domain containing G5): ISO from ClinVar PMID:25741868
